Acyl-CoA hydrolysis in Esox lucius
Subsystem of 8010 (GEMsforTrophicLevels), a genome-scale metabolic model of Esox lucius. It holds 64 reactions and 5 genes.

reaction | equation | compartment | EC | gene rule | PMID
HMR_0154 | H2O + propanoyl-CoA => CoA + H+ + propanoate | cytosol | 3.1.2.2 | acot7 or acot9.1 or LOC109614640 or acot20 | 11013297
HMR_0189 | H2O + lauroyl-CoA => CoA + H+ + lauric acid | cytosol | 3.1.2.2 | acot7 or LOC109614640 or acot20 | -
Palmitoyl Coenzyme A Hydrolase | H2O + tridecanoyl-CoA => CoA + H+ + tridecylic acid | cytosol | 3.1.2.2 | acot7 or LOC109614640 or acot20 | -
HMR_0197 | H2O + myristoyl-CoA => CoA + H+ + myristic acid | cytosol | 3.1.2.2 | acot7 or LOC109614640 or acot20 | -
Palmitoyl Coenzyme A Hydrolase | (9E)-tetradecenoyl-CoA + H2O => (9E)-tetradecenoic acid + CoA + H+ | cytosol | 3.1.2.2 | acot7 or LOC109614640 or acot20 | -
Palmitoyl Coenzyme A Hydrolase | (7Z)-tetradecenoyl-CoA + H2O => (7Z)-tetradecenoic acid + CoA + H+ | cytosol | 3.1.2.2 | acot7 or LOC109614640 or acot20 | -
Palmitoyl Coenzyme A Hydrolase | 5-tetradecenoyl-CoA + H2O => CoA + H+ + physeteric acid | cytosol | 3.1.2.2 | acot7 or LOC109614640 or acot20 | -
Palmitoyl Coenzyme A Hydrolase | H2O + pentadecanoyl-CoA => CoA + H+ + pentadecylic acid | cytosol | 3.1.2.2 | acot7 or LOC109614640 or acot20 | -
HMR_0223 | H2O + palmitoyl-CoA => CoA + H+ + palmitate | cytosol | 3.1.2.2 | acot7 or LOC109614640 or acot20 | -
HMR_0230 | H2O + palmitoleoyl-CoA => CoA + H+ + palmitolate | cytosol | 3.1.2.2 | acot7 or LOC109614640 or acot20 | -
Palmitoyl Coenzyme A Hydrolase | 7-hexadecenoyl-CoA + H2O => 7-palmitoleic acid + CoA + H+ | cytosol | 3.1.2.2 | acot7 or LOC109614640 or acot20 | -
Palmitoyl Coenzyme A Hydrolase | H2O + heptadecanoyl-CoA => CoA + H+ + margaric acid | cytosol | 3.1.2.2 | acot7 or LOC109614640 or acot20 | -
Palmitoyl Coenzyme A Hydrolase | (10Z)-heptadecenoyl-CoA + H2O => (10Z)-heptadecenoic acid + CoA + H+ | cytosol | 3.1.2.2 | acot7 or LOC109614640 or acot20 | -
Palmitoyl Coenzyme A Hydrolase | 9-heptadecenoyl-CoA + H2O => 9-heptadecylenic acid + CoA + H+ | cytosol | 3.1.2.2 | acot7 or LOC109614640 or acot20 | -
HMR_0250 | H2O + stearoyl-CoA => CoA + H+ + stearate | cytosol | 3.1.2.2 | acot7 or LOC109614640 or acot20 | 10092594, 9153233, 16103133, 16940157, 10578051
Palmitoyl Coenzyme A Hydrolase | (13Z)-octadecenoyl-CoA + H2O => (13Z)-octadecenoic acid + CoA + H+ | cytosol | 3.1.2.2 | acot7 or LOC109614640 or acot20 | -
Palmitoyl Coenzyme A Hydrolase | cis-vaccenoyl-CoA + H2O => cis-vaccenic acid + CoA + H+ | cytosol | 3.1.2.2 | acot7 or LOC109614640 or acot20 | -
HMR_0264 | H2O + oleoyl-CoA => CoA + H+ + oleate | cytosol | 3.1.2.2 | acot7 or LOC109614640 or acot20 | -
Palmitoyl Coenzyme A Hydrolase | (9E)-octadecenoyl-CoA + H2O => CoA + elaidate + H+ | cytosol | 3.1.2.2 | acot7 or LOC109614640 or acot20 | -
Palmitoyl Coenzyme A Hydrolase | (7Z)-octadecenoyl-CoA + H2O => (7Z)-octadecenoic acid + CoA + H+ | cytosol | 3.1.2.2 | acot7 or LOC109614640 or acot20 | -
Palmitoyl Coenzyme A Hydrolase | (6Z,9Z)-octadecadienoyl-CoA + H2O => (6Z,9Z)-octadecadienoic acid + CoA + H+ | cytosol | 3.1.2.2 | acot7 or LOC109614640 or acot20 | -
Palmitoyl Coenzyme A Hydrolase | H2O + nonadecanoyl-CoA => CoA + H+ + nonadecylic acid | cytosol | 3.1.2.2 | acot7 or LOC109614640 or acot20 | -
HMR_0284 | eicosanoyl-CoA + H2O => CoA + eicosanoate + H+ | cytosol | 3.1.2.2 | acot7 or LOC109614640 or acot20 | 10092594, 9153233, 16103133, 16940157, 10578051
Palmitoyl Coenzyme A Hydrolase | (13Z)-eicosenoyl-CoA + H2O => (13Z)-eicosenoic acid + CoA + H+ | cytosol | 3.1.2.2 | acot7 or LOC109614640 or acot20 | -
HMR_0294 | (11Z)-eicosenoyl-CoA + H2O => cis-gondoic acid + CoA + H+ | cytosol | 3.1.2.2 | acot7 or LOC109614640 or acot20 | -
Palmitoyl Coenzyme A Hydrolase | 9-eicosenoyl-CoA + H2O => 9-eicosenoic acid + CoA + H+ | cytosol | 3.1.2.2 | acot7 or LOC109614640 or acot20 | -
Palmitoyl Coenzyme A Hydrolase | (8Z,11Z)-eicosadienoyl-CoA + H2O => 8,11-eicosadienoic acid + CoA + H+ | cytosol | 3.1.2.2 | acot7 or LOC109614640 or acot20 | -
Palmitoyl Coenzyme A Hydrolase | (5Z,8Z,11Z)-eicosatrienoyl-CoA + H2O => CoA + H+ + mead acid | cytosol | 3.1.2.2 | acot7 or LOC109614640 or acot20 | -
Palmitoyl Coenzyme A Hydrolase | H2O + heneicosanoyl-CoA => CoA + H+ + henicosanoic acid | cytosol | 3.1.2.2 | acot7 or LOC109614640 or acot20 | -
HMR_0314 | docosanoyl-CoA + H2O => behenic acid + CoA + H+ | cytosol | 3.1.2.2 | acot7 or LOC109614640 or acot20 | 10092594, 9153233, 16103133, 16940157, 10578051
HMR_0320 | (13Z)-docosenoyl-CoA + H2O => cis-erucic acid + CoA + H+ | cytosol | 3.1.2.2 | acot7 or LOC109614640 or acot20 | -
Palmitoyl Coenzyme A Hydrolase | (11Z)-docosenoyl-CoA + H2O => cis-cetoleic acid + CoA + H+ | cytosol | 3.1.2.2 | acot7 or LOC109614640 or acot20 | -
Palmitoyl Coenzyme A Hydrolase | H2O + tricosanoyl-CoA => CoA + H+ + tricosanoic acid | cytosol | 3.1.2.2 | acot7 or LOC109614640 or acot20 | -
HMR_0332 | H2O + tetracosanoyl-CoA => CoA + H+ + lignocerate | cytosol | 3.1.2.2 | acot7 or LOC109614640 or acot20 | 10092594, 9153233, 16103133, 16940157, 10578051
HMR_0338 | (15Z)-tetracosenoyl-CoA + H2O => CoA + H+ + nervonic acid | cytosol | 3.1.2.2 | acot7 or LOC109614640 or acot20 | -
HMR_0342 | H2O + hexacosanoyl-CoA => cerotic acid + CoA + H+ | cytosol | 3.1.2.2 | acot7 or LOC109614640 or acot20 | -
Palmitoyl Coenzyme A Hydrolase | H2O + hexacosenoyl-CoA => CoA + H+ + ximenic acid | cytosol | 3.1.2.2 | acot7 or LOC109614640 or acot20 | -
HMR_0350 | H2O + linolenoyl-CoA => CoA + H+ + linolenate | cytosol | 3.1.2.2 | acot7 or LOC109614640 or acot20 | -
Palmitoyl Coenzyme A Hydrolase | (6Z,9Z,12Z,15Z)-octadecatetraenoyl-CoA + H2O => CoA + H+ + stearidonic acid | cytosol | 3.1.2.2 | acot7 or LOC109614640 or acot20 | -
Palmitoyl Coenzyme A Hydrolase | (8Z,11Z,14Z,17Z)-eicosatetraenoyl-CoA + H2O => CoA + H+ + omega-3-arachidonic acid | cytosol | 3.1.2.2 | acot7 or LOC109614640 or acot20 | -
Palmitoyl Coenzyme A Hydrolase | (5Z,8Z,11Z,14Z,17Z)-eicosapentaenoyl-CoA + H2O => CoA + EPA + H+ | cytosol | 3.1.2.2 | acot7 or LOC109614640 or acot20 | -
Palmitoyl Coenzyme A Hydrolase | (7Z,10Z,13Z,16Z,19Z)-docosapentaenoyl-CoA + H2O => CoA + DPA + H+ | cytosol | 3.1.2.2 | acot7 or LOC109614640 or acot20 | -
Palmitoyl Coenzyme A Hydrolase | (9Z,12Z,15Z,18Z,21Z)-tetracosapentaenoyl-CoA + H2O => (9Z,12Z,15Z,18Z,21Z)-TPA + CoA + H+ | cytosol | 3.1.2.2 | acot7 or LOC109614640 or acot20 | -
Palmitoyl Coenzyme A Hydrolase | (6Z,9Z,12Z,15Z,18Z,21Z)-tetracosahexaenoyl-CoA + H2O => (6Z,9Z,12Z,15Z,18Z,21Z)-THA + CoA + H+ | cytosol | 3.1.2.2 | acot7 or LOC109614640 or acot20 | -
Palmitoyl Coenzyme A Hydrolase | (4Z,7Z,10Z,13Z,16Z,19Z)-docosahexaenoyl-CoA + H2O => CoA + DHA + H+ | cytosol | 3.1.2.2 | acot7 or LOC109614640 or acot20 | -
Palmitoyl Coenzyme A Hydrolase | (11Z,14Z,17Z)-eicosatrienoyl-CoA + H2O => (11Z,14Z,17Z)-eicosatrienoic acid + CoA + H+ | cytosol | 3.1.2.2 | acot7 or LOC109614640 or acot20 | -
Palmitoyl Coenzyme A Hydrolase | 13,16,19-docosatrienoyl-CoA + H2O => 13,16,19-docosatrienoic acid + CoA + H+ | cytosol | 3.1.2.2 | acot7 or LOC109614640 or acot20 | -
Palmitoyl Coenzyme A Hydrolase | 10,13,16,19-docosatetraenoyl-CoA + H2O => 10,13,16,19-docosatetraenoic acid + CoA + H+ | cytosol | 3.1.2.2 | acot7 or LOC109614640 or acot20 | -
Palmitoyl Coenzyme A Hydrolase | 12,15,18,21-tetracosatetraenoyl-CoA + H2O => 12,15,18,21-tetracosatetraenoic acid + CoA + H+ | cytosol | 3.1.2.2 | acot7 or LOC109614640 or acot20 | -
HMR_0398 | H2O + linoleoyl-CoA => CoA + H+ + linoleate | cytosol | 3.1.2.2 | acot7 or LOC109614640 or acot20 | -
HMR_0402 | gamma-linolenoyl-CoA + H2O => CoA + gamma-linolenate + H+ | cytosol | 3.1.2.2 | acot7 or LOC109614640 or acot20 | -
Palmitoyl Coenzyme A Hydrolase | dihomo-gamma-linolenoyl-CoA + H2O => CoA + dihomo-gamma-linolenate + H+ | cytosol | 3.1.2.2 | acot7 or LOC109614640 or acot20 | -
Palmitoyl Coenzyme A Hydrolase | arachidonyl-CoA + H2O => arachidonate + CoA + H+ | cytosol | 3.1.2.2 | acot7 or LOC109614640 or acot20 | -
Palmitoyl Coenzyme A Hydrolase | (7Z,10Z,13Z,16Z)-docosatetraenoyl-CoA + H2O => adrenic acid + CoA + H+ | cytosol | 3.1.2.2 | acot7 or LOC109614640 or acot20 | -
Palmitoyl Coenzyme A Hydrolase | (9Z,12Z,15Z,18Z)-tetracosatetraenoyl-CoA + H2O => (9Z,12Z,15Z,18Z)-TTA + CoA + H+ | cytosol | 3.1.2.2 | acot7 or LOC109614640 or acot20 | -
Palmitoyl Coenzyme A Hydrolase | (6Z,9Z,12Z,15Z,18Z)-tetracosapentaenoyl-CoA + H2O => (6Z,9Z,12Z,15Z,18Z)-TPA + CoA + H+ | cytosol | 3.1.2.2 | acot7 or LOC109614640 or acot20 | -
Palmitoyl Coenzyme A Hydrolase | (4Z,7Z,10Z,13Z,16Z)-docosapentaenoyl-CoA + H2O => (4Z,7Z,10Z,13Z,16Z)-DPA + CoA + H+ | cytosol | 3.1.2.2 | acot7 or LOC109614640 or acot20 | -
Palmitoyl Coenzyme A Hydrolase | (11Z,14Z)-eicosadienoyl-CoA + H2O => (11Z,14Z)-eicosadienoic acid + CoA + H+ | cytosol | 3.1.2.2 | acot7 or LOC109614640 or acot20 | -
Palmitoyl Coenzyme A Hydrolase | (13Z,16Z)-docosadienoyl-CoA + H2O => (13Z,16Z)-docosadienoic acid + CoA + H+ | cytosol | 3.1.2.2 | acot7 or LOC109614640 or acot20 | -
Palmitoyl Coenzyme A Hydrolase | 10,13,16-docosatrienoyl-CoA + H2O => 10,13,16-docosatriynoic acid + CoA + H+ | cytosol | 3.1.2.2 | acot7 or LOC109614640 or acot20 | -
HMR_3009 | H2O + propanoyl-CoA => CoA + H+ + propanoate | peroxisome | 3.1.2.2 | acot7 or LOC109614640 or acot20 | 11013297
Choloyl Coenzyme A Hydrolase | acetyl-CoA + H2O => acetate + CoA + H+ | peroxisome | 3.1.2.27 | acot8 | 10092594, 16756494
HMR_3476 | formyl-CoA + H2O => CoA + formate + H+ | peroxisome | - | - | 9166898
HMR_3477 | formyl-CoA + H2O => CoA + formate + H+ | cytosol | - | - | 9166898

Genes: acot7, acot9.1, LOC109614640, acot20, acot8